CTP biosynthesis via salvage pathway in Syphacia muris

Class: Pyrimidine metabolism. Proteins placed by automatic annotation (unreviewed entries).

Sub-pathway: CTP from cytidine
Step 1 of 3: uridine/cytidine kinase (EC 2.7.1.48). Genes: A0A0N5APG6
  uridine + ATP = UMP + ADP + H(+) [RHEA:16825]
  cytidine + ATP = CMP + ADP + H(+) [RHEA:24674]
Step 1 of 3: uridine/cytidine kinase (EC 2.7.1.48). Genes: A0A0N5A7Q0
  cytidine + ATP = CMP + ADP + H(+) [RHEA:24674]
  uridine + ATP = UMP + ADP + H(+) [RHEA:16825]
